Siroheme biosynthesis in Gracilibacillus salitolerans

Class: Porphyrin-containing compound metabolism. Proteins placed by automatic annotation (unreviewed entries).

Sub-pathway: sirohydrochlorin from precorrin-2
Step 1 of 1: precorrin-2 dehydrogenase (EC 1.3.1.76). Genes: GI584_09920 (A0A5Q2TJR1)
  precorrin-2 + NAD(+) = sirohydrochlorin + NADH + 2 H(+) [RHEA:15613]
